Rhodovulum sp. HP10 YEN HP10

Carbohydrate-active enzymes of this genome, by CAZy family (locus or protein name [GenBank protein]).
Taxonomy ID: 3387397
Lineage: cellular organisms; Bacteria; Pseudomonadati; Pseudomonadota; Alphaproteobacteria; Rhodobacterales; Paracoccaceae; Rhodovulum; unclassified Rhodovulum
Glycoside Hydrolases (GH) in 32 proteins; GlycosylTransferases (GT) in 46 proteins; Carbohydrate Esterases (CE) in 2 proteins; Carbohydrate-Binding Modules (CBM) in 5 proteins

GH1 (1): ACK8CO_00650 [XOE41901.1]
GH3 (2): ACK8CO_17790 [XOE41499.1]; ACK8CO_18265 (NagZ) [XOE41586.1]
GH13 (2): ACK8CO_00630 [XOE41897.1]; ACK8CO_13350 [XOE40669.1]
GH15 (1): ACK8CO_17780 [XOE41497.1]
GH23 (3): ACK8CO_08605 [XOE43403.1]; ACK8CO_11350 [XOE40302.1]; ACK8CO_16840 [XOE41318.1]
GH24 (4): ACK8CO_00115 [XOE41802.1]; ACK8CO_01790 [XOE42118.1]; ACK8CO_05490 [XOE42819.1]; ACK8CO_12795 [XOE40566.1]
GH26 (1): ACK8CO_08870 [XOE43453.1]
GH33 (1): ACK8CO_13845 [XOE40761.1]
GH77 (1): ACK8CO_00730 (MalQ) [XOE41917.1]
GH102 (1): ACK8CO_09450 [XOE43631.1]
GH103 (4): ACK8CO_08520 [XOE43387.1]; ACK8CO_05220 [XOE42768.1]; ACK8CO_18505 [XOE41629.1]; ACK8CO_06415 [XOE42988.1]
GH108 (1): ACK8CO_02135 [XOE42184.1]
GH128 (1): ACK8CO_08050 (fragment) [XOE43297.1]
GH144 (1): ACK8CO_17785 [XOE41498.1]
GH186 (2): ACK8CO_08030 [XOE43295.1]; ACK8CO_15795 [XOE41120.1]
GHnc (3): ACK8CO_07155 [XOE43129.1]; ACK8CO_16475 [XOE41249.1]; ACK8CO_17050 [XOE41360.1]
GT2 (9): ACK8CO_19445 [XOE43698.1]; ACK8CO_06530 [XOE43011.1]; ACK8CO_08875 (fragment) [XOE43454.1]; ACK8CO_15805 (MdoH) [XOE41122.1]; ACK8CO_19455 [XOE43700.1]; ACK8CO_19410 [XOE43739.1]; ACK8CO_14900 [XOE40955.1]; ACK8CO_19400 [XOE43737.1]; ACK8CO_07920 [XOE43274.1]
GT2+GT4+GT4 (1): ACK8CO_14835 [XOE40947.1]
GT2+GTnc (1): ACK8CO_07640 [XOE43220.1]
GT4 (5): ACK8CO_07335 [XOE43163.1]; ACK8CO_19330 [XOE43723.1]; ACK8CO_19545 [XOE43718.1]; ACK8CO_19390 [XOE43735.1]; ACK8CO_19530 (EpsE) [XOE43715.1]
GT5 (1): ACK8CO_00740 (GlgA) [XOE41919.1]
GT8 (1): ACK8CO_00495 [XOE41870.1]
GT14 (1): ACK8CO_14560 [XOE40894.1]
GT19 (1): ACK8CO_19100 [XOE41740.1]
GT20 (1): ACK8CO_11900 (GgpS) [XOE40398.1]
GT26 (1): ACK8CO_19465 [XOE43702.1]
GT28 (1): ACK8CO_03880 [XOE42515.1]
GT30 (2): ACK8CO_00975 [XOE41965.1]; ACK8CO_07850 [XOE43261.1]
GT35 (1): ACK8CO_00755 [XOE41922.1]
GT41 (1): ACK8CO_14985 [XOE40972.1]
GT45 (2): ACK8CO_05090 [XOE42742.1]; ACK8CO_05095 [XOE42743.1]
GT51 (4): ACK8CO_10245 (PbpC) [XOE40103.1]; ACK8CO_18510 [XOE41630.1]; ACK8CO_08650 [XOE43411.1]; ACK8CO_09045 (MtgA) [XOE43486.1]
GT81 (1): ACK8CO_13355 [XOE40670.1]
GT83 (2): ACK8CO_04865 (fragment) [XOE42698.1]; ACK8CO_04870 [XOE42699.1]
GT119 (2): ACK8CO_03875 [XOE42514.1]; ACK8CO_05810 (RodA) [XOE42878.1]
GTnc (6): ACK8CO_07635 [XOE43219.1]; ACK8CO_07630 [XOE43218.1]; ACK8CO_15860 [XOE41131.1]; ACK8CO_08865 [XOE43452.1]; ACK8CO_19380 [XOE43733.1]; ACK8CO_18140 [XOE41562.1]
CE4 (1): ACK8CO_01575 (PuuE) [XOE42078.1]
CE11 (1): ACK8CO_03930 (LpxC) [XOE42524.1]
CBM48+GH13 (3): ACK8CO_00750 (GlgB) [XOE41921.1]; ACK8CO_02300 (GlgB) [XOE42217.1]; ACK8CO_00735 (GlgX) [XOE41918.1]
CBM50 (1): ACK8CO_04110 [XOE42559.1]
CBM50+CBM50 (1): ACK8CO_03495 [XOE42444.1]